L-homocysteine biosynthesis in Paracoccus lichenicola

Class: Amino-acid biosynthesis. Proteins placed by automatic annotation (unreviewed entries).

Sub-pathway: L-homocysteine from S-adenosyl-L-homocysteine
Step 1 of 1: adenosylhomocysteinase (EC 3.13.2.1). Genes: ahcY (GIY56_01275, A0A6L6HIC5)
  S-adenosyl-L-homocysteine + H2O = L-homocysteine + adenosine [RHEA:21708]
